Organism: Pisum sativum
Source: MapMan bin assignment (PLAZA 5.0)

Assembly platform component TRA1 (1):
Psat2g154720

Component ADA1 (4):
Psat4g083720, Psat6g033040, Psat6g033080, Psat6g215680

Component SPT20/ADA5 (4):
Psat4g083360, Psat4g166800, Psat5g189840, Psat5g189920

Component HAF/TAF1 (1):
Psat2g142560

Component SPT3/TAF13 (1):
Psat6g162520

MapMan bin: RNA biosynthesis > RNA polymerase II-dependent transcription > transcription co-activation > SAGA complex > SPT recruitment module
Identifier: 15.3.4.3.3
Parent bin: RNA biosynthesis > RNA polymerase II-dependent transcription > transcription co-activation > SAGA complex
Child terms with annotated genes: RNA biosynthesis > RNA polymerase II-dependent transcription > transcription co-activation > SAGA complex > SPT recruitment module > assembly platform component TRA1 (1); RNA biosynthesis > RNA polymerase II-dependent transcription > transcription co-activation > SAGA complex > SPT recruitment module > component ADA1 (4); RNA biosynthesis > RNA polymerase II-dependent transcription > transcription co-activation > SAGA complex > SPT recruitment module > component SPT20/ADA5 (4); RNA biosynthesis > RNA polymerase II-dependent transcription > transcription co-activation > SAGA complex > SPT recruitment module > component HAF/TAF1 (1); RNA biosynthesis > RNA polymerase II-dependent transcription > transcription co-activation > SAGA complex > SPT recruitment module > component SPT3/TAF13 (1)
